IMP biosynthesis via salvage pathway in Bacillus yapensis

Class: Purine metabolism. Proteins placed by automatic annotation (unreviewed entries).

Sub-pathway: IMP from hypoxanthine
Step 1 of 1: hypoxanthine phosphoribosyltransferase (EC 2.4.2.8). Genes: hpt (EKG37_21515, A0A431VTD4)
  GMP + diphosphate = guanine + 5-phospho-alpha-D-ribose 1-diphosphate [RHEA:25424]
  IMP + diphosphate = hypoxanthine + 5-phospho-alpha-D-ribose 1-diphosphate [RHEA:17973]
